Isoleucine, leucine, valine biosynthesis in Pectinatus frisingensis MB139

Genome GCF_014076555.1 (Negativicutes); 11 of 11 orthologous groups present.

- IlvA, Threonine deaminase (COG1171; EC 4.3.1.19): F8M42_RS08230 (WP_182185880.1, 419 aa)
- IlvB, Acetolactate synthase large subunit (COG0028; EC 2.2.1.6): F8M42_RS02810 (WP_229711414.1, 570 aa), F8M42_RS03955 (WP_182188064.1, 600 aa), F8M42_RS11915 (WP_182186869.1, 552 aa), F8M42_RS13375 (WP_182188767.1, 563 aa), F8M42_RS13385 (WP_182187367.1, 551 aa)
- IlvH, Acetolactate synthase small subunit (COG0440; EC 2.2.1.6): F8M42_RS13370 (WP_182187363.1, 166 aa), F8M42_RS13390 (WP_182187369.1, 176 aa)
- IlvC, Ketol-acid reductoisomerase (COG0059; EC 1.1.1.86): F8M42_RS13380 (WP_182187365.1, 334 aa)
- IlvD, Dihydroxyacid dehydratase (COG0129; EC 4.2.1.9): F8M42_RS11445 (WP_182186783.1, 550 aa)
- LeuA, Isopropylmalate synthase (COG0119; EC 2.3.3.13): F8M42_RS03940 (WP_182188062.1, 537 aa), F8M42_RS04260 (WP_182188114.1, 318 aa), F8M42_RS04265 (WP_182188115.1, 254 aa), F8M42_RS11455 (WP_182188742.1, 561 aa)
- LeuC, 3-isopropylmalate dehydratase large subunit (COG0065; EC 4.2.1.33): F8M42_RS03175 (WP_182187932.1, 416 aa), F8M42_RS11575 (WP_182186807.1, 419 aa)
- LeuD, 3-isopropylmalate dehydratase small subunit (COG0066; EC 4.2.1.33): F8M42_RS03170 (WP_182187931.1, 175 aa), F8M42_RS11580 (WP_182186808.1, 165 aa)
- IlvE, Branched-chain amino acid aminotransferase (COG0115; EC 2.6.1.42): F8M42_RS05595 (WP_182188354.1, 356 aa)
- AspB, Alanine aminotransferase (COG0436; EC 2.6.1.2): F8M42_RS03570 (WP_182187996.1, 395 aa), F8M42_RS05750 (WP_182188384.1, 412 aa), F8M42_RS13035 (WP_182187225.1, 389 aa)
- TyrB, Aromatic amino acid transferase (COG1448; EC 2.6.1.57): F8M42_RS01390 (WP_182188582.1, 414 aa)
